Propanoate degradation in Staphylococcus pseudintermedius

Class: Organic acid metabolism. Proteins placed by automatic annotation (unreviewed entries).

Member: aconitate hydratase (EC 4.2.1.3); 2-methylisocitrate dehydratase (EC 4.2.1.99). Genes: acnA (EGV54_00645, A0A166NEE3)
  citrate = D-threo-isocitrate [RHEA:10336]
  (2S,3R)-3-hydroxybutane-1,2,3-tricarboxylate = 2-methyl-cis-aconitate + H2O [RHEA:17941]
